External stimuli response > drought
Oryza sativa ssp. indica, MapMan bin assignment (PLAZA 5.0)

Identifier: 26.5
Parent bin: External stimuli response
Child terms with annotated genes: External stimuli response > drought > stomatal closure signalling (2)

External stimuli response > drought > stomatal closure signalling (2):
OsR498G0202933800.01, OsR498G0204698800.01
